# 6 > 4 > 1

Organism: Solanum tuberosum
Source: MapMan bin assignment (Mercator4 v7, UniTato)

Genes assigned to this bin (2):
- Soltu.DM.10G026030
- Soltu.DM.02G011560

Identifier: 6.4.1
Parent bin: 6 > 4
